Protein biosynthesis > organelle machinery > plastidial ribosome > small ribosomal subunit proteome > component psRPS6
Setaria italica, MapMan bin assignment (PLAZA 5.0)

Identifier: 17.7.2.2.6
Parent bin: Protein biosynthesis > organelle machinery > plastidial ribosome > small ribosomal subunit proteome

Genes assigned to this bin (1):
- Seita.9G016600
